Gut microbiome atlas model msp_0912, a genome-scale metabolic model of unclassified Clostridiales 5 (metagenomic species pangenome msp_0912): subsystems with one or two reactions
The model file names no subsystems; reactions are grouped by the subsystem or pathway that their identifiers have in BiGG, VMH, KEGG or MetaCyc, so a group may be only a fragment of its pathway.

1. Pyrophosphate phosphohydrolase, EC 3.6.1.1
   H2O + PPi => 2 Phosphate + 2 H+  (cytosol)
Subsystem: (aminomethyl)phosphonate degradation

1. pyruvate:NAD+ 2-oxidoreductase (CoA-acetylating), EC 1.2.4.1, 1.8.1.4, 2.3.1.12, 1.2.1.51
   NAD + CoA + Pyruvate => NADH + CO2 + Acetyl-CoA  (cytosol)
Subsystem: pyruvate fermentation to acetate and lactate I

1. Superoxide:superoxide oxidoreductase, EC 1.15.1.1
   2 O2- => O2 + H2O2  (cytosol)
Subsystem: superoxide radicals degradation

1. rxn00286, EC 2.8.3.-, 2.8.3.22
   Succinyl-CoA + L-Malate <=> Succinate + Malyl-CoA  (cytosol)
Subsystem: Carbon fixation pathways in prokaryotes

1. L-Aspartate 1-carboxy-lyase, EC 4.1.1.11, 4.1.1.15
   L-Aspartate + H+ => CO2 + beta-Alanine  (cytosol)
Subsystem: beta-Alanine metabolism

1. O-Acetyl-L-homoserine acetate-lyase (adding methanethiol), EC 2.5.1.49, 4.2.99.10
   MTTL + O-Acetyl-L-homoserine => Acetate + L-Methionine + H+  (cytosol)
Subsystem: S-methyl-5-thio-alpha-D-ribose 1-phosphate degradation II

1. L-Tryptophan:oxygen 2-oxidoreductase(decarboxylating), EC 1.13.12.3
   O2 + L-Tryptophan => H2O + CO2 + Indole-3-acetamide  (cytosol)
2. Indole-3-acetamide amidohydrolase, EC 3.5.1.4
   H2O + Indole-3-acetamide => NH3 + Indoleacetate  (cytosol)
Subsystem: Tryptophan metabolism

1. L-Tyrosine:2-oxoglutarate aminotransferase, EC 2.6.1.1, 2.6.1.1, 2.6.1.9, 2.6.1.5, 2.6.1.57, 2.6.1.9
   2-Oxoglutarate + L-Tyrosine <=> L-Glutamate + p-hydroxyphenylpyruvate  (cytosol)
2. rxn04673, EC 2.5.1.-
   1-4-Dihydroxy-2-naphthoate + Phytyl diphosphate => CO2 + PPi + H+ + Demethylphylloquinone  (cytosol)
Subsystem: Ubiquinone and other terpenoid-quinone biosynthesis

1. D-Glucose:D-fructose oxidoreductase, EC 1.1.99.28
   D-Glucose + D-Fructose => Gluconolactone + Sorbitol  (cytosol)
Subsystem: sorbitol biosynthesis II

1. Phosphoenolpyruvate:glycerone phosphotransferase, EC 2.7.1.121
   Phosphoenolpyruvate + Glycerone => Pyruvate + Glycerone-phosphate  (cytosol)
Subsystem: glycerol degradation V

1. 4-hydroxybenzaldehyde:NAD+ oxidoreductase, EC 1.2.1.28, 1.2.1.64, 1.2.1.67
   H2O + NAD + p-Hydroxybenzaldehyde => NADH + 2 H+ + 4-Hydroxybenzoate  (cytosol)
Subsystem: Toluene degradation

1. 4-hydroxy-2-oxo-heptandioate succinate semialdehyde-lyase, EC 4.1.2.-
   4-Hydroxy-2-ketopimelate <=> Pyruvate + 4-Oxobutanoate  (cytosol)
2. 5-Oxopent-3-ene-1,2,5-tricarboxylate carboxy-lyase, EC 4.1.1.68
   H+ + 5-Carboxy-2-oxohept-3-enedioate => CO2 + 2-Oxohept-3-enedioate  (cytosol)
Subsystem: 4-hydroxyphenylacetate degradation

1. D-Gluconate:NAD+ 5-oxidoreductase, EC 1.1.1.69
   NADH + H+ + 5-Dehydrogluconate => NAD + GLCN  (cytosol)
2. D-Gluconate:NADP+ 5-oxidoreductase, EC 1.1.1.69
   NADPH + H+ + 5-Dehydrogluconate => NADP + GLCN  (cytosol)
Subsystem: L-idonate degradation

1. ATP:Sedoheptulose 7-phosphate 1-phosphotransferase, EC 2.7.1.11
   ATP + Sedoheptulose7-phosphate => ADP + Sedoheptulose 1,7-bisphosphate  (cytosol)
Subsystem: sedoheptulose bisphosphate bypass

1. L-Aspartate-4-semialdehyde hydro-lyase (adding pyruvate and, EC 4.2.1.52
   Pyruvate + L-Aspartate4-semialdehyde => 2 H2O + H+ + Dihydrodipicolinate  (cytosol)
Subsystem: L-lysine biosynthesis I

1. Succinyl-CoA:citramalate CoA-transferase, EC 2.8.3.7
   Succinyl-CoA + Itaconate <=> Succinate + Itaconyl-CoA  (cytosol)
2. Succinyl-CoA:citramalate CoA-transferase, EC 2.8.3.7
   Succinyl-CoA + S-Citramalate <=> Succinate + L-Citramalyl-CoA  (cytosol)
Subsystem: C5-Branched dibasic acid metabolism

1. amygdalin beta-glucosidase, EC 3.2.1.117
   H2O + (R)-Amygdalin => D-Glucose + (R)-Prunasin  (cytosol)
2. (R)-Prunasin beta-D-glucohydrolase, EC 3.2.1.118
   H2O + (R)-Prunasin => D-Glucose + Mandelonitrile  (cytosol)
Subsystem: Cyanoamino acid metabolism

1. UDP-N-acetylmuramate:L-alanine ligase (ADP-forming), EC 6.3.2.8
   ATP + L-Alanine + UDP-MurNAc => ADP + Phosphate + H+ + UDP-N-acetylmuramoyl-L-alanine  (cytosol)
2. UDP-N-acetylmuramoyl-L-alanine:D-glutamate ligase(ADP-forming), EC 6.3.2.9
   ATP + D-Glutamate + UDP-N-acetylmuramoyl-L-alanine => ADP + Phosphate + H+ + UDP-N-acetylmuramoyl-L-alanyl-D-glutamate  (cytosol)
Subsystem: D-Glutamine and D-glutamate metabolism

1. 3alpha,7alpha,12alpha-Trihydroxy-5beta-cholanate:NAD+, EC 1.1.1.159
   NADH + H+ + 3alpha,12alpha-Dihydroxy-7-oxo-5beta-cholanate => NAD + Cholate  (cytosol)
Subsystem: glycocholate metabolism (bacteria)

1. pseudotropine:NADP+ 3-oxidoreductase, EC 1.1.1.206, 1.1.1.236
   NADPH + H+ + Tropinone => NADP + Tropine  (cytosol)
2. (E)-cinnamoyl-CoA:(R)-phenyllactate CoA-transferase, EC 2.8.3.17
   PLCT + (E)-Cinnamoyl-CoA <=> (E)-Cinnamate + (R)-Phenyllactyl-CoA  (cytosol)
Subsystem: Tropane, piperidine and pyridine alkaloid biosynthesis

1. O3-Acetyl-L-serine acetate-lyase (adding hydrogen sulfide), EC 2.5.1.47
   O-Acetyl-L-serine + Selenide <=> Acetate + H+ + Selenocysteine  (cytosol)
Subsystem: superpathway of seleno-compound metabolism

1. epsilon-Caprolactone lactonohydrolase, EC 3.1.1.17
   H2O + 2-Oxepanone => H+ + 6-Hydroxyhexanoate  (cytosol)
Subsystem: Caprolactam degradation

1. 3-Ketolactose galactohydrolase, EC 3.2.1.23
   H2O + 3-Ketolactose => beta-D-Glucose + 3-Keto-beta-D-galactose  (cytosol)
Subsystem: lactose degradation II

1. beta-D-Glucosyl-2-coumarinate glucohydrolase, EC 3.2.1.21
   H2O + beta-D-Glucosyl-2-coumarinate => D-Glucose + 2-Coumarinate  (cytosol)
Subsystem: Phenylpropanoid biosynthesis

1. NADPH:p-benzoquinone oxidoreductase, EC 1.6.5.6, 1.6.5.2
   NADPH + H+ + Chinone => NADP + Quinol  (cytosol)
2. Acylamide aminohydrolase, EC 3.5.1.4
   H2O + Benzamide => NH3 + Benzoate  (cytosol)
Subsystem: Aminobenzoate degradation

1. Chloroacetic acid halidohydrolase, EC 3.8.1.2, 3.8.1.3
   H2O + Chloroacetic acid <=> H+ + Cl- + Glycolate  (cytosol)
Subsystem: Chlorocyclohexane and chlorobenzene degradation

1. AMID5, EC 3.5.1.4
   H2O + Acrylamide => NH3 + Acrylate  (cytosol)
Subsystem: Styrene degradation

1. UDP-N-acetyl-D-mannosamine:N-acetyl-beta-D-, EC 2.4.1.187
   UDP-N-acetyl-D-mannosamine + Undecaprenyl diphospho N-acetyl-glucosamine <=> UDP + N-Acetyl-beta-D-mannosaminyl-1,4-N-acetyl-D- glucosaminyldiphosphoundecaprenol  (cytosol)
Subsystem: poly(ribitol phosphate) wall teichoic acid biosynthesis I (B. subtilis)

1. (S)-3-Hydroxybutanoyl-CoA:NADP+ oxidoreductase, EC 1.1.1.157
   NADPH + H+ + Acetoacetyl-CoA => NADP + 3-Hydroxybutanoyl-CoA  (cytosol)
Subsystem: acetyl-CoA fermentation to butanoate II

1. FMNH2:NAD+ oxidoreductase, EC 1.5.1.29
   NADH + FMN + H+ => NAD + FMNH2  (cytosol)
2. FMNH2:NADP+ oxidoreductase, EC 1.5.1.29
   NADPH + FMN + H+ => NADP + FMNH2  (cytosol)
Subsystem: Butirosin and neomycin biosynthesis

1. (+)-limonene,NADH:oxygen oxidoreductase, EC 1.14.13.-
   NADH + O2 + H+ + (+)-Limonene => H2O + NAD + Limonene oxide  (cytosol)
2. 4-isopropenyl-7-methyloxepan-2-one lactonohydrolase, EC 3.1.1.83
   H2O + (4S,7R)-4-Isopropenyl-7-methyl-2-oxo-oxepanone => (3S)-6-Hydroxy-3-isopropenyl-heptanoate  (cytosol)
Subsystem: Limonene and pinene degradation

1. sedoheptulose-7-phosphate:D-glyceraldehyde-3-phosphate, EC 2.2.1.1
   ribose-5-phosphate + Aminofructose 6-phosphate => Sedoheptulose7-phosphate + Iminoerythrose 4-phosphate  (cytosol)
Subsystem: Biosynthesis of ansamycins

1. rxn04482
   FMN + (S)-4-Hydroxymandelate => FMNH2 + 4-Hydroxybenzoylformate  (cytosol)
Subsystem: Biosynthesis of vancomycin group antibiotics

1. alcohol:NAD+ oxidoreductase, EC 1.1.1.1
   NADH + H+ + 1-Naphthaldehyde => NAD + 1-Naphthalenemethanol  (cytosol)
2. alcohol:NAD+ oxidoreductase, EC 1.1.1.1
   NADH + H+ + 2-Naphthaldehyde => NAD + (2-Naphthyl)methanol  (cytosol)
Subsystem: Naphthalene degradation

1. xanthoxin:NAD+ oxidoreductase, EC 1.1.1.288
   NADH + H+ + Abscisic aldehyde => NAD + Xanthoxin  (cytosol)
Subsystem: Carotenoid biosynthesis

1. 1,2-Dihydronaphthalene-1,2-diol dehydrogenase, EC 1.3.1.20
   NADP + 1,2-Dihydronaphthalene-1,2-diol => NADPH + H+ + 1,2-Naphthalenediol  (cytosol)
2. Trichloroethanol:NAD+ oxidoreductase, EC 1.1.1.1
   NADH + H+ + Chloral hydrate => H2O + NAD + Trichloroethanol  (cytosol)
Subsystem: Metabolism of xenobiotics by cytochrome P450

1. S-adenosyl-L-methionine:precorrin-1 C-methyltransferase, EC 2.1.1.107
   S-Adenosyl-homocysteine + H+ + Precorrin 2 => S-Adenosyl-L-methionine + Precorrin 1  (cytosol)
2. S-adenosyl-L-methionine:uroporphyrinogen-III C-methyltransferase, EC 2.1.1.107
   S-Adenosyl-homocysteine + H+ + Precorrin 1 => S-Adenosyl-L-methionine + UroporphyrinogenIII  (cytosol)
Subsystem: adenosylcobalamin biosynthesis II (aerobic)

1. formyl-CoA:oxalate CoA-transferase, EC 2.8.3.16
   Oxalate + Formyl-CoA <=> Formate + Oxalyl-CoA  (cytosol)
Subsystem: oxalate degradation II

1. 4-hydroxyphenylacetate carboxy-lyase, EC 4.1.1.83
   H+ + 4-Hydroxyphenylacetate => CO2 + p-Cresol  (cytosol)
Subsystem: L-tyrosine degradation IV (to 4-methylphenol)

1. fatty-acid--CoA ligase (tetradecanoate), EC 6.2.1.3
   ATP + CoA + H+ + Myristic acid => PPi + AMP + Myristoyl-CoA  (cytosol)
Subsystem: long-chain fatty acid activation

1. GDPmannose:dolichyl-phosphate O-beta-D-mannosyltransferase, EC 2.4.1.83
   GDP-mannose + Dolichyl phosphate <=> GDP + Dolichyl phosphate D-mannose  (cytosol)
Subsystem: N-Glycan biosynthesis

1. S-(5-deoxy-D-ribos-5-yl)-L-homocysteine homocysteine-lyase, EC 4.4.1.21
   S-Ribosylhomocysteine => Homocysteine + 4-5-dihydroxy-2-3-pentanedione  (cytosol)
Subsystem: S-adenosyl-L-methionine cycle I

1. rxn06663, EC 1.1.1.101
   NADPH + H+ + O-Alkylglycerone phosphate => NADP + 1-Alkyl-sn-glycero-3-phosphate  (cytosol)
2. Acetyl-CoA:1-alkyl-sn-glycero-3-phosphate 2-O-acetyltransferase, EC 2.3.1.51
   Acyl-CoA + 1-Alkyl-sn-glycero-3-phosphate => CoA + 2-Acyl-1-alkyl-sn-glycero-3-phosphate  (cytosol)
Subsystem: Ether lipid metabolism

1. N-Acetyl-D-galactosaminyl-(N-acetylneuraminyl)-D-galactosyl-D-, EC 3.2.1.52
   H2O + GM2 => N-Acetyl-D-chondrosamine + GM3  (cytosol)
Subsystem: Glycosphingolipid biosynthesis - ganglio series

1. Penicillin hydrolase, EC 3.5.2.6
   H2O + Penam => H+ + Penicilloic acid  (cytosol)
Subsystem: Penicillin and cephalosporin biosynthesis

1. rxn07456, EC 6.3.5.5
   2 ATP + NH3 + H2CO3 => 2 ADP + Phosphate + H+ + Carbamoylphosphate  (cytosol)
Subsystem: UREA CYCLE

1. D-Ala-D-Ala dipeptidase, EC 3.4.13.22, 3.4.17.14
   H2O + Ala-Ala <=> 2 D-Alanine  (cytosol)
Subsystem: vancomycin resistance I

1. rxn07573, EC 1.1.1.-
   NADPH + H+ + 3-Oxostearoyl-CoA => NADP + 3-Hydroxystearoyl-CoA  (cytosol)
2. rxn07575, EC 1.3.1.38
   NADPH + H+ + (2E)-Octadecenoyl-CoA => NADP + strcoa  (cytosol)
Subsystem: Biosynthesis of unsaturated fatty acids

1. ATP:lipoate adenylyltransferase, EC 2.7.7.63
   ATP + H+ + Lipoate <=> PPi + Lipoyl-AMP  (cytosol)
2. rxn07585, EC 2.7.7.63
   Lipoyl-AMP + Apoprotein => AMP + H+ + Protein N6-(lipoyl)lysine  (cytosol)
Subsystem: Lipoic acid metabolism

1. UDP-N-acetylglucosamine:undecaprenylphosphate N-acetylglucosamine -1-phosphate transferase, EC 2.7.8.33
   UDP-N-acetylglucosamine + Undecaprenylphosphate <=> UMP + Undecaprenyl diphospho N-acetyl-glucosamine  (cytosol)
Subsystem: enterobacterial common antigen biosynthesis

1. 2-Oxogluterate dehydrogenase, EC 1.2.4.2, 1.8.1.4, 2.3.1.61
   NAD + CoA + 2-Oxoglutarate => NADH + CO2 + Succinyl-CoA  (cytosol)
Subsystem: superpathway of cytosolic glycolysis (plants), pyruvate dehydrogenase and TCA cycle

1. ketol-acid reductoisomerase (2-Acetolactate), EC 1.1.1.86
   NADPH + H+ + 2-Aceto-2-hydroxybutanoate => NADP + 2,3-Dihydroxy-3-methylvalerate  (cytosol)
Subsystem: superpathway of branched chain amino acid biosynthesis

1. D-lactate dehydrogenase, EC 1.1.2.4
   D-Lactate + Ubiquinone-8 => Pyruvate + Ubiquinol-8  (cytosol)
Subsystem: superpathway of methylglyoxal degradation

1. stearoyl-glycerol-3-phosphate O-acyltransferase, EC 2.3.1.15
   Glycerol-3-phosphate + strcoa => CoA + 1-octadecanoyl-sn-glycerol 3-phosphate  (cytosol)
Subsystem: superpathway of phospholipid biosynthesis I (bacteria)

1. beta-D-glucuronoside glucuronosohydrolase, EC 3.2.1.31
   H2O + Luteolin 7-O-[beta-D-glucuronosyl-(1->2)-beta-D-glucuronide]-4'-O-beta-D- glucuronide => Glucuronate + Luteolin 7-O-beta-D-diglucuronide  (cytosol)
Subsystem: Flavone and flavonol biosynthesis

1. S-sulfanylglutathione:oxygen oxidoreductase, EC 1.13.11.18
   H2O + O2 + S-Sulfanylglutathione => GSH + Sulfite  (cytosol)
Subsystem: sulfide oxidation III (persulfide dioxygenase)

1. 2-dehydro-L-idonate:NADP+ 5-oxidoreductase, EC 1.1.1.274
   NADP + L-Sorbosonate <=> NADPH + H+ + 2,5-diketo-D-gluconate  (cytosol)
Subsystem: ketogluconate metabolism

1. ATP synthase (four protons for one ATP) (periplasm), EC 3.6.3.14, 7.1.2.2
   ADP [cytosol] + Phosphate [cytosol] + 4 H+ [extracellularC] => H2O [cytosol] + ATP [cytosol] + 3 H+ [cytosol]
Subsystem: ATP biosynthesis

1. 4-Methyl-2-oxopentanoate:NAD+ oxidoreductase, EC 1.2.1.25
   ADP + Phosphate + Isovaleryl-CoA => ATP + CoA + Isovaleric acid  (cytosol)
Subsystem: L-leucine degradation I